Riboflavin biosynthesis in Novosphingobium aromaticivorans DSM 12444

Class: Cofactor biosynthesis. Proteins placed by automatic annotation (unreviewed entries).

Sub-pathway: 2-hydroxy-3-oxobutyl phosphate from D-ribulose 5-phosphate
Step 1 of 1: 3,4-dihydroxy-2-butanone-4-phosphate synthase (EC 4.1.99.12). Genes: ribB (Saro_1582, Q2G801), ribB (Saro_1473, Q2G8A7), ribB (Saro_0520, Q2GB06)
  D-ribulose 5-phosphate = (2S)-2-hydroxy-3-oxobutyl phosphate + formate + H(+) [RHEA:18457]

Sub-pathway: 5-amino-6-(D-ribitylamino)uracil from GTP
Step 1 of 4: GTP cyclohydrolase II (EC 3.5.4.25). Genes: ribA (Saro_3191, Q2G3E7)
  GTP + 4 H2O = 2,5-diamino-6-hydroxy-4-(5-phosphoribosylamino)-pyrimidine + formate + 2 phosphate + 3 H(+) [RHEA:23704]
Step 2 of 4: diaminohydroxyphosphoribosylaminopyrimidine deaminase (EC 3.5.4.26); 5-amino-6-(5-phosphoribosylamino)uracil reductase (EC 1.1.1.193). Genes: Saro_2857 (Q2G4D0)
  2,5-diamino-6-hydroxy-4-(5-phosphoribosylamino)-pyrimidine + H2O + H(+) = 5-amino-6-(5-phospho-D-ribosylamino)uracil + NH4(+) [RHEA:21868]
  5-amino-6-(5-phospho-D-ribitylamino)uracil + NADP(+) = 5-amino-6-(5-phospho-D-ribosylamino)uracil + NADPH + H(+) [RHEA:17845]
